XMP biosynthesis via salvage pathway in Weissella viridescens

Class: Purine metabolism. Proteins placed by automatic annotation (unreviewed entries).

Sub-pathway: XMP from xanthine
Step 1 of 1: xanthine phosphoribosyltransferase (EC 2.4.2.22). Genes: xpt (IV50_GL001354, A0A0R2GZX8)
  XMP + diphosphate = xanthine + 5-phospho-alpha-D-ribose 1-diphosphate [RHEA:10800]
